2583377.4 (emmamglass/ProbioticsAndWomensHealth): Butanoate metabolism
Organism: Saccharibacillus brassicae
8 reactions and 8 genes.
The model file names no subsystems; reactions are grouped by the subsystem or pathway that their identifiers have in BiGG, VMH, KEGG or MetaCyc, so a group may be only a fragment of its pathway.
Gene identifiers with a prefix, such as saca:FFV09_20725, appear to be sequence matches in KEGG and can belong to other species.

1. (R,R)-Butane-2,3-diol:NAD+ oxidoreductase, EC 1.1.1.4
   BDOH + NAD <=> NADH + ACTN + H+  (cytosol)
   Genes: saca:FFV09_20725 or lyg:C1N55_15420 or coh:EAV92_01700

2. Acetoin:NAD+ oxidoreductase, EC 1.1.1.-, 1.1.1.304, 1.1.1.5
   ACTN + NAD <=> DTYL + NADH + H+  (cytosol)
   Genes: lyg:C1N55_15420 or dbr:Deba_1113 or cser:CCO03_18620

3. (R)-Acetoin:NAD+ oxidoreductase, EC 1.1.1.303
   (-)-acetoin + NAD <=> DTYL + NADH + H+  (cytosol)
   Genes: saca:FFV09_20725 or lyg:C1N55_15420 or coh:EAV92_01700

4. (S,S)-Butane-2,3-diol:NAD+ oxidoreductase, EC 1.1.1.76
   (S,S)-2,3-Butanediol + NAD <=> NADH + H+ + ACTN  (cytosol)
   Genes: lyg:C1N55_15420 or dbr:Deba_1113 or cser:CCO03_18620

5. rxn02527, EC 1.1.1.-
   Butanal + NADH + H+ <=> n-Butanol + NAD  (cytosol)
   Genes: salq:SYNTR_1647

6. ENZRXN-201-RXN, EC 1.1.1.-
   NADPH + H+ + Butanal <=> NADP + n-Butanol  (cytosol)
   Genes: salq:SYNTR_1647

7. butanal dehydrogenase, EC 1.2.1.10, 1.2.1.57, 1.2.1.87
   NAD + CoA + Butanal <=> NADH + H+ + Butyryl-CoA  (cytosol)
   Genes: saca:FFV09_01340

8. Butanoyl-Coa:Phosphate Butanoyltransferase, EC 2.3.1.19
   Phosphate + Butyryl-CoA <=> Butanoylphosphate + CoA  (cytosol)
   Genes: cni:Calni_0776

Genes: saca:FFV09_20725, lyg:C1N55_15420, coh:EAV92_01700, dbr:Deba_1113, cser:CCO03_18620, salq:SYNTR_1647, cni:Calni_0776, saca:FFV09_01340